Organism: Campylobacter hyointestinalis subsp. hyointestinalis. Proteins placed by automatic annotation (unreviewed entries).

Sub-pathway: L-threonine from L-aspartate
Step 1 of 5: aspartate kinase (EC 2.7.2.4). Genes: lysC (ERS686654_00531, A0A0S4RQ70)
  L-aspartate + ATP = 4-phospho-L-aspartate + ADP [RHEA:23776]
Step 2 of 5: aspartate-semialdehyde dehydrogenase (EC 1.2.1.11). Genes: asd (ERS686654_00777, A0A2S5JBQ4)
  L-aspartate 4-semialdehyde + phosphate + NADP(+) = 4-phospho-L-aspartate + NADPH + H(+) [RHEA:24284]
Step 3 of 5: homoserine dehydrogenase (EC 1.1.1.3). Genes: hom (ERS686654_01355, A0A0S4SV97)
  L-homoserine + NADP(+) = L-aspartate 4-semialdehyde + NADPH + H(+) [RHEA:15761]
Step 4 of 5: homoserine kinase (EC 2.7.1.39). Genes: thrB (ERS686654_00813, A0A0S4RTM6)
  L-homoserine + ATP = O-phospho-L-homoserine + ADP + H(+) [RHEA:13985]
Step 5 of 5: threonine synthase (EC 4.2.3.1). Genes: thrC (ERS686654_00503, A0A0S4RGL8)
  O-phospho-L-homoserine + H2O = L-threonine + phosphate [RHEA:10840]

Pathway: L-threonine biosynthesis (amino-acid biosynthesis) in Campylobacter hyointestinalis subsp. hyointestinalis.
